1-deoxy-D-xylulose 5-phosphate biosynthesis in Blautia obeum

Class: Metabolic intermediate biosynthesis. Proteins placed by automatic annotation (unreviewed entries).

Sub-pathway: 1-deoxy-D-xylulose 5-phosphate from D-glyceraldehyde 3-phosphate and pyruvate
Step 1 of 1: 1-deoxy-D-xylulose-5-phosphate synthase (EC 2.2.1.7). Genes: dxs_3 (ROSSTS7063_00778, A0A564SMW5)
  D-glyceraldehyde 3-phosphate + pyruvate + H(+) = 1-deoxy-D-xylulose 5-phosphate + CO2 [RHEA:12605]
